CDP-diacylglycerol biosynthesis in Bathycoccus prasinos

Class: Phospholipid metabolism. Proteins placed by automatic annotation (unreviewed entries).

Sub-pathway: CDP-diacylglycerol from sn-glycerol 3-phosphate
Step 3 of 3: phosphatidate cytidylyltransferase (EC 2.7.7.41). Genes: Bathy08g02830 (K8EYC0), Bathy02g05050 (K8F127)
  a 1,2-diacyl-sn-glycero-3-phosphate + CTP + H(+) = a CDP-1,2-diacyl-sn-glycerol + diphosphate [RHEA:16229]

Not placed at a step:
Other members. Genes: Bathy02g04450 (K8EAW9)
